Anaplerotic Reactions in Salsuginibacillus kocurii DSM 18087
Subsystem of EMBL GEMs Salsuginibacillus kocurii DSM 18087, a genome-scale metabolic model of Salsuginibacillus kocurii DSM 18087. It holds 8 reactions and 9 genes.
The model file names no subsystems; reactions are grouped by the subsystem or pathway that their identifiers have in BiGG, VMH, KEGG or MetaCyc, so a group may be only a fragment of its pathway.

1. Isocitrate lyase, EC 4.1.3.1
   Isocitrate -> Glyoxylate + Succinate  (cytosol)
   Genes: WP_018921445.1

2. Malate synthase, EC 2.3.3.9
   Acetyl-CoA + Glyoxylate + H2O -> CoA + H+ + L-Malate  (cytosol)
   Genes: WP_018923244.1

3. Malic enzyme (NAD), EC 1.1.1.39
   L-Malate + NAD+ -> CO2 + NADH + Pyruvate  (cytosol)
   Genes: WP_018923502.1

4. Malic enzyme (NADP), EC 1.1.1.40
   L-Malate + NADP+ -> CO2 + NADPH + Pyruvate  (cytosol)
   Genes: WP_018921716.1 or WP_018923502.1

5. Inorganic diphosphatase, EC 3.6.1.1
   H2O + Diphosphate -> H+ + 2 Phosphate  (cytosol)
   Genes: WP_018921724.1 or WP_018922194.1 or WP_018923743.1

6. Inorganic triphosphatase, EC 3.6.1.25
   H2O + Inorganic triphosphate -> H+ + Phosphate + Diphosphate  (cytosol)
   Genes: WP_018923743.1

7. Phosphoenolpyruvate carboxylase, EC 4.1.1.31
   CO2 + H2O + Phosphoenolpyruvate -> H+ + Oxaloacetate + Phosphate  (cytosol)
   Genes: WP_018923556.1

8. Phosphoenolpyruvate carboxykinase, EC 4.1.1.49
   ATP + Oxaloacetate -> ADP + CO2 + Phosphoenolpyruvate  (cytosol)
   Genes: WP_018921802.1